4 hydroxyphenylacetate catabolism in Chitinophaga jiangningensis DSM 27406
Subsystem of EMBL GEMs Chitinophaga jiangningensis DSM 27406, a genome-scale metabolic model of Chitinophaga jiangningensis DSM 27406. It holds 4 reactions and 3 genes.
The model file names no subsystems; reactions are grouped by the subsystem or pathway that their identifiers have in BiGG, VMH, KEGG or MetaCyc, so a group may be only a fragment of its pathway.

1. 3 4 dihydroxyphenylacetate 2 3 dioxygenase, EC 1.13.11.15
   O2 + 3-4-Dihydroxyphenylacetate → H+ + 2-Hydroxy-5-carboxymethylmuconate-Semialdehyde  (cytosol)
   Genes: WP_073078731.1

2. 4 carboxy 2 hydroxymuconate 6 semialdehyde dehydrogenase, EC 1.2.1.60
   H2O + NAD+ + 2-Hydroxy-5-carboxymethylmuconate-Semialdehyde → 2 H+ + NADH + 5-Carboxymethyl-2-hydroxymuconate  (cytosol)

3. 5 carboxymethyl 2 hydroxymuconate delta isomerase, EC 5.3.3.10
   5-Carboxymethyl-2-hydroxymuconate → 5-Carboxy-2-oxohept-3-enedioate  (cytosol)
   Genes: WP_073084144.1

4. 5 carboxy 2 oxohept 3 enedioate decarboxylation
   H+ + 5-Carboxy-2-oxohept-3-enedioate → CO2 + 2-Hydroxyhepta-2-4-dienedioate  (cytosol)
   Genes: WP_073076933.1